RNA polymerase in Arcticibacterium luteifluviistationis SM1504T

Genome GCF_003258705.1 (Bacteroidota); 6 of 16 orthologous groups present.

- RpoA, DNA-directed RNA polymerase, alpha subunit/40 kD subunit (COG0202): DJ013_RS10710 (WP_111371807.1, 329 aa)
- RpoB, DNA-directed RNA polymerase, beta subunit/140 kD subunit (COG0085): DJ013_RS14590 (WP_111372635.1, 1285 aa)
- RpoC, DNA-directed RNA polymerase, beta' subunit/160 kD subunit (COG0086): DJ013_RS14595 (WP_111372637.1, 1435 aa)
- RpoD, DNA-directed RNA polymerase, sigma subunit (sigma70/sigma32) (COG0568): DJ013_RS01240 (WP_111369981.1, 287 aa)
- RpoE, DNA-directed RNA polymerase specialized sigma subunit, sigma24 family (COG1595): DJ013_RS02250 (WP_111370161.1, 181 aa), DJ013_RS02735 (WP_111370248.1, 163 aa), DJ013_RS03130 (WP_204356571.1, 191 aa), DJ013_RS03515 (WP_111370387.1, 168 aa), DJ013_RS04170 (WP_111370513.1, 162 aa), DJ013_RS04285 (WP_111370533.1, 185 aa), DJ013_RS05300 (WP_162628057.1, 181 aa), DJ013_RS06555 (WP_111370947.1, 201 aa), DJ013_RS06745 (WP_229201310.1, 187 aa), DJ013_RS06815 (WP_111370995.1, 186 aa), DJ013_RS09735 (WP_111371632.1, 182 aa), DJ013_RS09935 (WP_111371666.1, 201 aa), DJ013_RS10105 (WP_111371698.1, 179 aa), DJ013_RS10200 (WP_229201331.1, 202 aa), DJ013_RS10855 (WP_111374245.1, 184 aa), DJ013_RS11415 (WP_111371940.1, 163 aa), DJ013_RS14005 (WP_111372442.1, 200 aa), DJ013_RS14515 (WP_111372614.1, 188 aa), DJ013_RS14825 (WP_111372716.1, 188 aa), DJ013_RS15975 (WP_111372953.1, 192 aa), DJ013_RS18385 (WP_111373396.1, 180 aa), DJ013_RS18670 (WP_229201235.1, 192 aa), DJ013_RS20285 (WP_111373751.1, 180 aa), DJ013_RS20805 (WP_111373852.1, 193 aa), DJ013_RS20890 (WP_111373869.1, 174 aa), DJ013_RS21085 (WP_111373908.1, 201 aa)
- RpoN, DNA-directed RNA polymerase specialized sigma subunit, sigma54 homolog (COG1508): DJ013_RS07045 (WP_111371039.1, 446 aa), DJ013_RS09135 (WP_111371498.1, 498 aa), DJ013_RS20340 (WP_111373762.1, 484 aa)
Not found in this genome: RpoE (COG3343), RpoEps (COG5503), RpoF (COG1460), RpoZ (COG1758), FliA (COG1191), RPB5 (COG2012), RPB7 (COG1095), RPB9 (COG1594), RPB11 (COG1761), RPC10 (COG1996)
